NCBP2: predicted functional interactions
Reactome functional interaction network. Organism: Homo sapiens.

NCBP2 has a predicted functional interaction (classifier score) with EIF3B (0.91), EIF4E (0.89), HNRNPH3 (0.90), LARP7 (0.94), NAT10 (0.92), RC3H1 (0.88), SERBP1 (0.90), SRPK2 (0.92), SSB (0.90), XRN2 (0.90).